Selenocysteinyl-tRNA(Sec) biosynthesis in Dothidotthia symphoricarpi CBS 119687

Class: Aminoacyl-tRNA biosynthesis. Proteins placed by automatic annotation (unreviewed entries).

Member. Genes: P153DRAFT_376646 (A0A6A6ABH7)
  GTP + H2O = GDP + phosphate + H(+) [RHEA:19669]
Other members. Genes: P153DRAFT_365859 (A0A6A6AED2)
